Organism: Triticum aestivum
Source: MapMan bin assignment (PLAZA 5.0)

Genes assigned to this bin (3):
- LOC123144705 (CCAAT/enhancer-binding protein zeta)
- LOC123137338 (CCAAT/enhancer-binding protein zeta)
- LOC123127603 (CCAAT/enhancer-binding protein zeta)

MapMan bin: Protein biosynthesis > ribosome biogenesis > large ribosomal subunit (LSU) > LSU processome > pre-60S ribosomal subunit nuclear export > NOC export complexes > component NOC1/SWA2
Identifier: 17.1.2.2.2.1.1
Parent bin: Protein biosynthesis > ribosome biogenesis > large ribosomal subunit (LSU) > LSU processome > pre-60S ribosomal subunit nuclear export > NOC export complexes
